A KEGG organism pathway
Organism: Billgrantia sulfidoxydans (Prokaryotes > Bacteria > other Gammaproteobacteria > Billgrantia)
Derived from the reference map by orthology, which does not show that the pathway is active here.

Reaction sequence 1
1) Phosphoenolpyruvate + D-Erythrose 4-phosphate => 2-Dehydro-3-deoxy-D-arabino-heptonate 7-phosphate. Phosphoenolpyruvate + D-Erythrose 4-phosphate + H2O <=> 2-Dehydro-3-deoxy-D-arabino-heptonate 7-phosphate + Orthophosphate (R01826, EC 2.5.1.54). Catalysed by 3-deoxy-7-phosphoheptulonate synthase: HNO51_02620, HNO51_07815.
2) 2-Dehydro-3-deoxy-D-arabino-heptonate 7-phosphate => 3-Dehydroquinate. 2-Dehydro-3-deoxy-D-arabino-heptonate 7-phosphate <=> 3-Dehydroquinate + Orthophosphate (R03083, EC 4.2.3.4). Catalysed by 3-dehydroquinate synthase: aroB (HNO51_02755).
3) 3-Dehydroquinate <=> 3-Dehydroshikimate. 3-Dehydroquinate <=> 3-Dehydroshikimate + H2O (R03084, EC 4.2.1.10). Catalysed by 3-dehydroquinate dehydratase II: aroQ (HNO51_19195).
4) 3-Dehydroshikimate <=> Shikimate. Shikimate + NADP+ <=> 3-Dehydroshikimate + NADPH + H+ (R02413, EC 1.1.1.25). Catalysed by shikimate dehydrogenase: aroE (HNO51_17705).
5) Shikimate => Shikimate 3-phosphate. ATP + Shikimate <=> ADP + Shikimate 3-phosphate (R02412, EC 2.7.1.71). Catalysed by shikimate kinase: aroK (HNO51_02750).
6) Shikimate 3-phosphate <=> 5-O-(1-Carboxyvinyl)-3-phosphoshikimate. Phosphoenolpyruvate + Shikimate 3-phosphate <=> Orthophosphate + 5-O-(1-Carboxyvinyl)-3-phosphoshikimate (R03460, EC 2.5.1.19). Catalysed by cyclohexadieny/prephenate dehydrogenase / 3-phosphoshikimate 1-carboxyvinyltransferase: HNO51_11660.
7) 5-O-(1-Carboxyvinyl)-3-phosphoshikimate => Chorismate. 5-O-(1-Carboxyvinyl)-3-phosphoshikimate <=> Chorismate + Orthophosphate (R01714, EC 4.2.3.5). Catalysed by chorismate synthase: aroC (HNO51_14360).

Reaction sequence 2
1) Chorismate => Anthranilate. Chorismate + Ammonia <=> Anthranilate + Pyruvate + H2O (R00985, EC 4.1.3.27). Catalysed by anthranilate synthase component I: HNO51_14270; anthranilate synthase component II: HNO51_14260. Alternatively: Chorismate + L-Glutamine <=> Anthranilate + Pyruvate + L-Glutamate (R00986, EC 4.1.3.27). Catalysed by anthranilate synthase component I: HNO51_14270; anthranilate synthase component II: HNO51_14260.
2) Anthranilate <=> N-(5-Phospho-D-ribosyl)anthranilate. N-(5-Phospho-D-ribosyl)anthranilate + Diphosphate <=> Anthranilate + 5-Phospho-alpha-D-ribose 1-diphosphate (R01073, EC 2.4.2.18). Catalysed by anthranilate phosphoribosyltransferase: trpD (HNO51_14255).
3) N-(5-Phospho-D-ribosyl)anthranilate <=> 1-(2-Carboxyphenylamino)-1-deoxy-D-ribulose 5-phosphate (R03509, EC 5.3.1.24). Catalysed by phosphoribosylanthranilate isomerase: HNO51_12640.
4) 1-(2-Carboxyphenylamino)-1-deoxy-D-ribulose 5-phosphate <=> Indoleglycerol phosphate. 1-(2-Carboxyphenylamino)-1-deoxy-D-ribulose 5-phosphate <=> Indoleglycerol phosphate + CO2 + H2O (R03508, EC 4.1.1.48). Catalysed by indole-3-glycerol phosphate synthase: trpC (HNO51_14250).
5) Indoleglycerol phosphate <=> L-Tryptophan. L-Serine + Indoleglycerol phosphate <=> L-Tryptophan + D-Glyceraldehyde 3-phosphate + H2O (R02722, EC 4.2.1.20). Catalysed by tryptophan synthase alpha chain: HNO51_03835, HNO51_12630; tryptophan synthase beta chain: trpB (HNO51_03840), trpB (HNO51_12635).

Reaction sequence 3
1) Chorismate <=> Prephenate (R01715, EC 5.4.99.5). Catalysed by chorismate mutase: aroQ (HNO51_03480); chorismate mutase / prephenate dehydratase: pheA (HNO51_11665).
2) Prephenate => Phenylpyruvate. Prephenate <=> Phenylpyruvate + H2O + CO2 (R01373, EC 4.2.1.51). Catalysed by chorismate mutase / prephenate dehydratase: pheA.
3) Phenylpyruvate <=> L-Phenylalanine. L-Phenylalanine + 2-Oxoglutarate <=> Phenylpyruvate + L-Glutamate (R00694, EC 2.6.1.1, 2.6.1.9). Catalysed by aspartate aminotransferase: HNO51_12560; histidinol-phosphate aminotransferase: HNO51_10025, HNO51_19515.

Further reactions
  Prephenate <=> 3-(4-Hydroxyphenyl)pyruvate. Prephenate + NAD+ <=> 3-(4-Hydroxyphenyl)pyruvate + CO2 + NADH + H+ (R01728, EC 1.3.1.12). Catalysed by cyclohexadieny/prephenate dehydrogenase / 3-phosphoshikimate 1-carboxyvinyltransferase: HNO51_11660.
  3-(4-Hydroxyphenyl)pyruvate <=> L-Tyrosine. L-Tyrosine + 2-Oxoglutarate <=> 3-(4-Hydroxyphenyl)pyruvate + L-Glutamate (R00734, EC 2.6.1.1, 2.6.1.9). Catalysed by aspartate aminotransferase: HNO51_12560; histidinol-phosphate aminotransferase: HNO51_10025, HNO51_19515.
  L-Arogenate => L-Tyrosine. L-Arogenate + NAD+ <=> L-Tyrosine + CO2 + NADH + H+ (R00732, EC 1.3.1.43). Catalysed by cyclohexadieny/prephenate dehydrogenase / 3-phosphoshikimate 1-carboxyvinyltransferase: HNO51_11660.
  L-Arogenate => L-Phenylalanine. L-Arogenate <=> L-Phenylalanine + H2O + CO2 (R00691, EC 4.2.1.51). Catalysed by chorismate mutase / prephenate dehydratase: pheA.
  Indoleglycerol phosphate <=> Indole. Indoleglycerol phosphate <=> Indole + D-Glyceraldehyde 3-phosphate (R02340, EC 4.2.1.20). Catalysed by tryptophan synthase alpha chain: HNO51_03835, HNO51_12630; tryptophan synthase beta chain: trpB.
  Indole => L-Tryptophan. L-Serine + Indole <=> L-Tryptophan + H2O (R00674, EC 4.2.1.20). Catalysed by tryptophan synthase alpha chain: HNO51_03835, HNO51_12630; tryptophan synthase beta chain: trpB.
  L-Phenylalanine => L-Tyrosine. Tetrahydrobiopterin + L-Phenylalanine + Oxygen <=> Dihydrobiopterin + L-Tyrosine + H2O (R01795, EC 1.14.16.1). Catalysed by phenylalanine-4-hydroxylase: HNO51_09150.

Compounds on the reference map, across all species
Phosphoenolpyruvate; L-Tryptophan; L-Phenylalanine; L-Tyrosine; Anthranilate; 5-Phospho-alpha-D-ribose 1-diphosphate; Phenylpyruvate; 3,4-Dihydroxybenzoate; Chorismate; Prephenate; D-Erythrose 4-phosphate; Quinate; D-Fructose 1,6-bisphosphate; L-Aspartate 4-semialdehyde; Indole; Shikimate; 3-Hydroxybenzoate; L-Arogenate; 3-Dehydroquinate; D-Fructose 1-phosphate; 3-(4-Hydroxyphenyl)pyruvate; 5-O-(1-Carboxyvinyl)-3-phosphoshikimate; 1-(2-Carboxyphenylamino)-1-deoxy-D-ribulose 5-phosphate; 3-Dehydroshikimate; Shikimate 3-phosphate; Indoleglycerol phosphate; N-(5-Phospho-D-ribosyl)anthranilate; 2-Dehydro-3-deoxy-D-arabino-heptonate 7-phosphate; 6-Deoxy-5-ketofructose 1-phosphate; 2-Amino-3,7-dideoxy-D-threo-hept-6-ulosonic acid; L-Homophenylalanine; 2-Oxo-4-phenylbutyric acid; 2-Benzylmalic acid; 3-Benzylmalic acid; (4R,5R)-4,5-Dihydroxycyclohexa-1(6),2-diene-1-carboxylate

This pathway is Phenylalanine, tyrosine and tryptophan biosynthesis - Billgrantia sulfidoxydans.
KEGG pathway hsx00400
Class: Metabolism > Amino acid metabolism

Modules complete in this genome
  Shikimate pathway, phosphoenolpyruvate + erythrose-4P => chorismate (M00022)
  Tryptophan biosynthesis, chorismate => tryptophan (M00023)

Related pathways
  Glycolysis / Gluconeogenesis; Pentose phosphate pathway; Ubiquinone and other terpenoid-quinone biosynthesis; Tyrosine metabolism; Phenylalanine metabolism; Benzoate degradation; Tryptophan metabolism; Folate biosynthesis; Biosynthesis of enediyne antibiotics
